# TTC33
Organism: Homo sapiens
Evidence: text mining, prediction, high-throughput screens or automatic expansion of pathway diagrams; not curated as such by hand
Identifier: Q6PID6
Protein name: Tetratricopeptide repeat protein 33

Text-mined or predicted regulation:
Transcription factors without a cited paper, each regulates transcription of TTC33: CTCF, E2F4 [ENCODE-proximal, PAZAR, DoRothEA confidence D]; E2F6, SIX5 [ENCODE-proximal]; EGR1, ETS1, FOXA1, FOXP1, GATA2, STAT1 [PAZAR, DoRothEA confidence D]; THAP11 [ReMap, DoRothEA confidence D]